MapMan bin: Photosynthesis > photorespiration > glycerate kinase
Species: Manihot esculenta
Database: MapMan bin assignment (MapMan store resource 540)
Identifier: 1.3.7
Parent bin: Photosynthesis > photorespiration

Genes assigned to this bin (1):
- LOC110612515 (D-glycerate 3-kinase, chloroplastic)
